Sucrose metabolism in Anaerorhabdus furcosa

Class: Glycan biosynthesis. Proteins placed by automatic annotation (unreviewed entries).

Other members. Genes: SAMN02745191_0968 (A0A1T4LMP1)
